A KEGG organism pathway
Organism: Thermoleptolyngbya sichuanensis (Prokaryotes > Bacteria > Cyanobacteriota > Thermoleptolyngbya)
Derived from the reference map by orthology, which does not show that the pathway is active here.

Reactions
  trans-3-Chloro-2-propene-1-ol => trans-3-Chloroallyl aldehyde. trans-3-Chloro-2-propene-1-ol + NAD+ <=> trans-3-Chloroallyl aldehyde + NADH + H+ (R05233, EC 1.1.1.1). Catalysed by acetaldehyde dehydrogenase / alcohol dehydrogenase: adhE (HPC62_18730).
  cis-3-Chloro-2-propene-1-ol => cis-3-Chloroallyl aldehyde. cis-3-Chloro-2-propene-1-ol + NAD+ <=> cis-3-Chloroallyl aldehyde + NADH + H+ (R05234, EC 1.1.1.1). Catalysed by acetaldehyde dehydrogenase / alcohol dehydrogenase: adhE.
  Acetylene => Ethylene. Acetylene + Reduced ferredoxin + 2 H+ + ATP + H2O <=> Ethylene + Oxidized ferredoxin + ADP + Orthophosphate (R05496, EC 1.18.6.1). Catalysed by nitrogenase molybdenum-iron protein alpha chain: nifD (HPC62_11660); nitrogenase iron protein NifH: nifH (HPC62_11655); nitrogenase molybdenum-iron protein beta chain: nifK (HPC62_11665).

The pathway described above: Chloroalkane and chloroalkene degradation - Thermoleptolyngbya sichuanensis
KEGG pathway theu00625
Class: Metabolism > Xenobiotics biodegradation and metabolism
